Pathway: Hormone signaling - Cryptococcus decagattii
KEGG pathway cdec04081
Organism: Cryptococcus decagattii (Eukaryotes > Fungi > Basidiomycetes > Tremellomycetes)
Genes are placed on KEGG's reference pathway by orthology. The organism may not use every step.
Class: Environmental Information Processing > Signaling molecules and interaction

Interactions and regulation (reference wiring, genes placed by orthology):
- Key: -> activation, -| inhibition, => induced expression, =| repressed expression, --- binding, -+- dissociation, ..> indirect effect, -/- lost interaction, ... state change.
- 3',5'-Cyclic AMP -> IAS62_002040/IAS62_002397
- IAS62_000270 -> IAS62_002836

Genes:
- IAS62_002040 (89988814): protein kinase A [K04345; EC 2.7.11.11]
- IAS62_002397 (89989170): protein kinase A [K04345; EC 2.7.11.11]
- IAS62_002836 (89989609): Ras homolog gene family, member A [K04513]
- IAS62_000270 (89987046): guanine nucleotide-binding protein G(I)/G(S)/G(T) subunit beta-1 [K04536]
- IAS62_003547 (89990319): guanine nucleotide-binding protein G(i) subunit alpha [K04630]
- IAS62_006149 (89992918): guanine nucleotide-binding protein G(i) subunit alpha [K04630]
- IAS62_006199 (89992968): adiponectin receptor [K07297]
- IAS62_006228 (89992997): adiponectin receptor [K07297]
- IAS62_002159 (89988933): MFS transporter, MCT family, solute carrier family 16 (monocarboxylic acid transporters), member 10 [K08187]
